Organism: Bifidobacterium psychraerophilum. Proteins placed by automatic annotation (unreviewed entries).

Sub-pathway: (S)-tetrahydrodipicolinate from L-aspartate
Step 1 of 4: aspartate kinase (EC 2.7.2.4). Genes: BPSY_0827 (A0A087CFC9)
  L-aspartate + ATP = 4-phospho-L-aspartate + ADP [RHEA:23776]
Step 2 of 4: aspartate-semialdehyde dehydrogenase (EC 1.2.1.11). Genes: asd (BPSY_0829, A0A087CFD1)
  L-aspartate 4-semialdehyde + phosphate + NADP(+) = 4-phospho-L-aspartate + NADPH + H(+) [RHEA:24284]
Step 3 of 4: 4-hydroxy-tetrahydrodipicolinate synthase (EC 4.3.3.7). Genes: dapA (BPSY_2115, A0A087CBW3)
  L-aspartate 4-semialdehyde + pyruvate = (2S,4S)-4-hydroxy-2,3,4,5-tetrahydrodipicolinate + H2O + H(+) [RHEA:34171]
Step 4 of 4: 4-hydroxy-tetrahydrodipicolinate reductase (EC 1.17.1.8). Genes: dapB (BPSY_2116, A0A087CBW4)
  (S)-2,3,4,5-tetrahydrodipicolinate + NADP(+) + H2O = (2S,4S)-4-hydroxy-2,3,4,5-tetrahydrodipicolinate + NADPH + H(+) [RHEA:35331]
  (S)-2,3,4,5-tetrahydrodipicolinate + NAD(+) + H2O = (2S,4S)-4-hydroxy-2,3,4,5-tetrahydrodipicolinate + NADH + H(+) [RHEA:35323]

Sub-pathway: LL-2,6-diaminopimelate from (S)-tetrahydrodipicolinate (succinylase route)
Step 1 of 3: 2,3,4,5-tetrahydropyridine-2,6-dicarboxylate N-succinyltransferase (EC 2.3.1.117). Genes: dapD (BPSY_1183, A0A087CGD2)
  (S)-2,3,4,5-tetrahydrodipicolinate + succinyl-CoA + H2O = (S)-2-succinylamino-6-oxoheptanedioate + CoA [RHEA:17325]

Sub-pathway: DL-2,6-diaminopimelate from LL-2,6-diaminopimelate
Step 1 of 1: diaminopimelate epimerase (EC 5.1.1.7). Genes: dapF (BPSY_2035, A0A087CEC3)
  (2S,6S)-2,6-diaminopimelate = meso-2,6-diaminopimelate [RHEA:15393]

Sub-pathway: L-lysine from DL-2,6-diaminopimelate
Step 1 of 1: diaminopimelate decarboxylase (EC 4.1.1.20). Genes: lysA (BPSY_0915, A0A087CFL7)
  meso-2,6-diaminopimelate + H(+) = L-lysine + CO2 [RHEA:15101]

Pathway: L-lysine biosynthesis via DAP pathway (amino-acid biosynthesis) in Bifidobacterium psychraerophilum.
